Selenocysteinyl-tRNA(Sec) biosynthesis in Vreelandella maris

Class: Aminoacyl-tRNA biosynthesis. Proteins placed by automatic annotation (unreviewed entries).

Sub-pathway: L-seryl-tRNA(Sec) from L-serine and tRNA(Sec)
Step 1 of 1: serine--tRNA ligase (EC 6.1.1.11). Genes: serS (HUO07_15985, A0A7Y6REV7)
  tRNA(Sec) + L-serine + ATP = L-seryl-tRNA(Sec) + AMP + diphosphate + H(+) [RHEA:42580]
  tRNA(Ser) + L-serine + ATP = L-seryl-tRNA(Ser) + AMP + diphosphate + H(+) [RHEA:12292]
